A KEGG organism pathway
Organism: Campylobacter lari RM2100 (Prokaryotes > Bacteria > Campylobacterota > Campylobacter)
The steps and any description are KEGG's general ones. This genome's genes are matched to them by orthology.

Reaction sequence 1 (genes listed for only part of it):
1) D-Glyceraldehyde 3-phosphate + Pyruvate <=> 1-Deoxy-D-xylulose 5-phosphate. Pyruvate + D-Glyceraldehyde 3-phosphate <=> 1-Deoxy-D-xylulose 5-phosphate + CO2 (R05636, EC 2.2.1.7). Catalysed by 1-deoxy-D-xylulose-5-phosphate synthase: dxs (CLA_1354).
2) 1-Deoxy-D-xylulose 5-phosphate => 2-C-Methyl-D-erythritol 4-phosphate. 2-C-Methyl-D-erythritol 4-phosphate + NADP+ <=> 1-Deoxy-D-xylulose 5-phosphate + NADPH + H+ (R05688, EC 1.1.1.267). Catalysed by 1-deoxy-D-xylulose-5-phosphate reductoisomerase: dxr (CLA_1534).
3) 2-C-Methyl-D-erythritol 4-phosphate => 4-(Cytidine 5'-diphospho)-2-C-methyl-D-erythritol. 2-C-Methyl-D-erythritol 4-phosphate + CTP <=> 4-(Cytidine 5'-diphospho)-2-C-methyl-D-erythritol + Diphosphate (R05633, EC 2.7.7.60). Catalysed by 2-C-methyl-D-erythritol 4-phosphate cytidylyltransferase / 2-C-methyl-D-erythritol 2,4-cyclodiphosphate synthase: ispDF (CLA_0245).
4) 4-(Cytidine 5'-diphospho)-2-C-methyl-D-erythritol => 2-Phospho-4-(cytidine 5'-diphospho)-2-C-methyl-D-erythritol. 4-(Cytidine 5'-diphospho)-2-C-methyl-D-erythritol + ATP <=> 2-Phospho-4-(cytidine 5'-diphospho)-2-C-methyl-D-erythritol + ADP (R05634, EC 2.7.1.148). Catalysed by 4-diphosphocytidyl-2-C-methyl-D-erythritol kinase: ispE (CLA_1059).
5) 2-Phospho-4-(cytidine 5'-diphospho)-2-C-methyl-D-erythritol => 2-C-Methyl-D-erythritol 2,4-cyclodiphosphate. 2-Phospho-4-(cytidine 5'-diphospho)-2-C-methyl-D-erythritol <=> 2-C-Methyl-D-erythritol 2,4-cyclodiphosphate + CMP (R05637, EC 4.6.1.12). Catalysed by 2-C-methyl-D-erythritol 4-phosphate cytidylyltransferase / 2-C-methyl-D-erythritol 2,4-cyclodiphosphate synthase: ispDF.
6) 2-C-Methyl-D-erythritol 2,4-cyclodiphosphate => 1-Hydroxy-2-methyl-2-butenyl 4-diphosphate. 2-C-Methyl-D-erythritol 2,4-cyclodiphosphate + 2 Reduced ferredoxin <=> 1-Hydroxy-2-methyl-2-butenyl 4-diphosphate + H2O + 2 Oxidized ferredoxin (R08689, EC 1.17.7.1). Catalysed by (E)-4-hydroxy-3-methylbut-2-enyl-diphosphate synthase: ispG (CLA_1181). Alternatively: 1-Hydroxy-2-methyl-2-butenyl 4-diphosphate + H2O + Oxidized flavodoxin <=> 2-C-Methyl-D-erythritol 2,4-cyclodiphosphate + Reduced flavodoxin (R10859, EC 1.17.7.3). Catalysed by (E)-4-hydroxy-3-methylbut-2-enyl-diphosphate synthase: ispG.
7) 1-Hydroxy-2-methyl-2-butenyl 4-diphosphate => Isopentenyl diphosphate. 1-Hydroxy-2-methyl-2-butenyl 4-diphosphate + 2 Reduced ferredoxin + 2 H+ <=> Isopentenyl diphosphate + 2 Oxidized ferredoxin + H2O (R05884, EC 1.17.7.4). Catalysed by 4-hydroxy-3-methylbut-2-en-1-yl diphosphate reductase: ispH (CLA_1191).
8) Isopentenyl diphosphate <=> Dimethylallyl diphosphate. Reaction R01123. No gene is listed for this step.

Reaction sequence 2:
1) Dimethylallyl diphosphate + Isopentenyl diphosphate => Geranyl diphosphate. Dimethylallyl diphosphate + Isopentenyl diphosphate <=> Diphosphate + Geranyl diphosphate (R01658, EC 2.5.1.1). Catalysed by geranylgeranyl diphosphate synthase, type II: ispA (CLA_0115).
2) Geranyl diphosphate + Isopentenyl diphosphate => trans,trans-Farnesyl diphosphate. Geranyl diphosphate + Isopentenyl diphosphate <=> Diphosphate + trans,trans-Farnesyl diphosphate (R02003, EC 2.5.1.10). Catalysed by geranylgeranyl diphosphate synthase, type II: ispA.
3) trans,trans-Farnesyl diphosphate + Isopentenyl diphosphate => Geranylgeranyl diphosphate. trans,trans-Farnesyl diphosphate + Isopentenyl diphosphate <=> Diphosphate + Geranylgeranyl diphosphate (R02061, EC 2.5.1.29). Catalysed by geranylgeranyl diphosphate synthase, type II: ispA.

Further reactions:
- trans-Anhydromevalonate 5-phosphate => Isopentenyl phosphate. trans-Anhydromevalonate 5-phosphate <=> Isopentenyl phosphate + CO2 (R12895, EC 4.1.1.126). Catalysed by flavin prenyltransferase: ubiX (CLA_0742).
- 1-Hydroxy-2-methyl-2-butenyl 4-diphosphate => Dimethylallyl diphosphate. Dimethylallyl diphosphate + 2 Oxidized ferredoxin + H2O <=> 1-Hydroxy-2-methyl-2-butenyl 4-diphosphate + 2 Reduced ferredoxin + 2 H+ (R08210, EC 1.17.7.4). Catalysed by 4-hydroxy-3-methylbut-2-en-1-yl diphosphate reductase: ispH.
- trans,trans-Farnesyl diphosphate => di-trans,poly-cis-Undecaprenyl diphosphate. trans,trans-Farnesyl diphosphate + 8 Isopentenyl diphosphate <=> di-trans,poly-cis-Undecaprenyl diphosphate + 8 Diphosphate (R06447, EC 2.5.1.31). Catalysed by undecaprenyl diphosphate synthase: ispU (CLA_0978).
- trans,trans-Farnesyl diphosphate => all-trans-Octaprenyl diphosphate. trans,trans-Farnesyl diphosphate + 5 Isopentenyl diphosphate <=> all-trans-Octaprenyl diphosphate + 5 Diphosphate (R09248, EC 2.5.1.90). Catalysed by octaprenyl-diphosphate synthase: ispB (CLA_0771).

Compounds on the reference map, across all species:
Pyruvate; Acetyl-CoA; D-Glyceraldehyde 3-phosphate; Isopentenyl diphosphate; Dimethylallyl diphosphate; Acetoacetyl-CoA; Geranyl diphosphate; Geranylgeranyl diphosphate; (S)-3-Hydroxy-3-methylglutaryl-CoA; (R)-Mevalonate; trans,trans-Farnesyl diphosphate; (R)-5-Phosphomevalonate; (2E,6E)-Farnesol; (R)-5-Diphosphomevalonate; all-trans-Hexaprenyl diphosphate; cis-1,4-Polyisoprene; 2-trans,6-trans-Farnesal; all-trans-Nonaprenyl diphosphate; all-trans-Octaprenyl diphosphate; all-trans-Heptaprenyl diphosphate; all-trans-Pentaprenyl diphosphate; Protein C-terminal S-farnesyl-L-cysteine; di-trans,poly-cis-Undecaprenyl diphosphate; Protein C-terminal S-farnesyl-L-cysteine methyl ester; Phytyl diphosphate; ditrans,polycis-Polyprenyl diphosphate; Polyprenol; 2-C-Methyl-D-erythritol 4-phosphate; 4-(Cytidine 5'-diphospho)-2-C-methyl-D-erythritol; 2-Phospho-4-(cytidine 5'-diphospho)-2-C-methyl-D-erythritol; 1-Deoxy-D-xylulose 5-phosphate; 2-C-Methyl-D-erythritol 2,4-cyclodiphosphate; 1-Hydroxy-2-methyl-2-butenyl 4-diphosphate; Isoprene; 2-cis,6-trans-Farnesyl diphosphate; all-trans-Decaprenyl diphosphate; trans,octacis-Decaprenyl diphosphate; Farnesylcysteine; 2-cis,6-cis-Farnesyl diphosphate; tritrans,heptacis-Undecaprenyl diphosphate; trans,polycis-Polyprenyl diphosphate; S-Farnesyl protein; trans,trans-Farnesyl phosphate; Isopentenyl phosphate; (R)-Mevalonate 3-phosphate; (R)-Mevalonate 3,5-bisphosphate; trans-Anhydromevalonate 5-phosphate

Name of this pathway: Terpenoid backbone biosynthesis - Campylobacter lari RM2100
KEGG pathway cla00900
Class: Metabolism > Metabolism of terpenoids and polyketides

Terpenoids, also known as isoprenoids, are a large class of natural products consisting of isoprene (C5) units. There are two biosynthetic pathways, the mevalonate pathway and the non-mevalonate pathway or the MEP/DOXP pathway, for the terpenoid building blocks: isopentenyl diphosphate (IPP) and dimethylallyl diphosphate (DMAPP). The action of prenyltransferases then generates higher-order building blocks: geranyl diphosphate (GPP), farsenyl diphosphate (FPP), and geranylgeranyl diphosphate (GGPP), which are the precursors of monoterpenoids (C10), sesquiterpenoids (C15), and diterpenoids (C20), respectively. Condensation of these building blocks gives rise to the precursors of sterols (C30) and carotenoids (C40). The MEP/DOXP pathway is absent in higher animals and fungi, but in green plants the MEP/DOXP and mevalonate pathways co-exist in separate cellular compartments. The MEP/DOXP pathway, operating in the plastids, is responsible for the formation of essential oil monoterpenes and linalyl acetate, some sesquiterpenes, diterpenes, and carotenoids and phytol. The mevalonate pathway, operating in the cytosol, gives rise to triterpenes, sterols, and most sesquiterpenes.

Related pathways:
- Glycolysis / Gluconeogenesis; Ubiquinone and other terpenoid-quinone biosynthesis; Cysteine and methionine metabolism
